Pathway: Thiamine metabolism - Arachidicoccus ginsenosidimutans
KEGG pathway arb00730
Organism: Arachidicoccus ginsenosidimutans (Prokaryotes > Bacteria > Bacteroidota > Arachidicoccus)
Derived from the reference map by orthology, which does not show that the pathway is active here.
Only part of this genome's gene assignments is listed here.
Class: Metabolism > Metabolism of cofactors and vitamins

Reactions
- Thiamin monophosphate => Thiamin diphosphate. ATP + Thiamin monophosphate <=> ADP + Thiamin diphosphate (R00617, EC 2.7.4.16). Catalysed by thiamine-monophosphate kinase: A9P82_11960.
- Thiamin monophosphate => Thiamine. Thiamin monophosphate + H2O <=> Thiamine + Orthophosphate (R02135, EC 3.1.3.100). Catalysed by ribosome biogenesis GTPase / thiamine phosphate phosphatase: A9P82_11840.
- Thiamin diphosphate => Thiamin monophosphate. Thiamin diphosphate + H2O <=> Thiamin monophosphate + Orthophosphate (R00615, EC 3.6.1.-). Catalysed by ribosome biogenesis GTPase / thiamine phosphate phosphatase: A9P82_11840.
- Thiamin diphosphate => Thiamin triphosphate. Thiamin diphosphate + ADP <=> Thiamin triphosphate + AMP (R11319, EC 2.7.4.3). Catalysed by adenylate kinase: A9P82_08670.
- [Enzyme]-cysteine + L-Cysteine => [Enzyme]-S-sulfanylcysteine. [Enzyme]-cysteine + L-Cysteine <=> [Enzyme]-S-sulfanylcysteine + L-Alanine (R07460, EC 2.8.1.7). Catalysed by cysteine desulfurase: A9P82_06110.
